Organism: Thellungiella parvula
Source: TparvulaCyc enzyme list, placed on PMN pathways by enzyme name (computationally predicted pathway/genome database)

Reactions in order:
1. ammonium + L-glutamate + ATP => H+ + L-glutamine + ADP + phosphate (EC 6.3.1.2)
   enzyme: glutamine synthetase, encoded by TP3G15940, TP6G27590, TP7G04500, TP7G06630, TP5G09150, TP5G21260, TP1G35420
2. 2-oxoglutarate + L-glutamine + 2 reduced ferredoxin [iron-sulfur] cluster + 2 H+ => 2 L-glutamate + 2 oxidized ferredoxin [iron-sulfur] cluster (EC 1.4.7.1)
   enzyme: glutamate dehydrogenase (ferredoxin), encoded by TP4G23520, TP6G38610
3. L-glutamine + 2-oxoglutarate + NADH + H+ => 2 L-glutamate + NAD+ (EC 1.4.1.14)
   enzyme: glutamate synthase, encoded by TP6G15590

Genes (10): TP3G15940, TP6G27590, TP7G04500, TP7G06630, TP5G09150, TP5G21260, TP1G35420, TP4G23520, TP6G38610, TP6G15590

The pathway described above is: superpathway of ammonia assimilation (plants)

Identifier: PWY-3282
Synonyms: GS/GOGAT pathway
Pathway class: Ammonia Assimilation
Sub-pathways: ammonia assimilation cycle II; ammonia assimilation cycle I
Evidence in the reference record: curator inference

Summary (from the reference record of this pathway):
The primary nitrogen assimilation routes in photosynthetic eukaryotes and prokaryotes are nitrogen fixation, nitrate assimilation, and ammonia assimilation. Ammonia is liberated by photorespiration, protein and amino acid metabolism, and the breakdown of nitrogen transport compounds. The rate of ammonia generation during photorespiration is about 10 times the rate of nitrate assimilation. The ammonia released from photorespiration is immediately re-assimilated via the ammonia assimilation cycle. The net result of this cycle is the conversion of one molecule of ammonia to one molecule of glutamate at the expense of one ATP molecule. The pathway includes two steps catalyzed by glutamine synthetase (GS) and glutamate synthase (also known as glutamine oxoglutarate aminotansferase or GOGAT), and thus is often referred to as the GS/GOGAT pathway. Two types of GOGAT are known in photosynthetic organisms - NADH-dependent, and ferredoxin-dependent. NADH-GOGAT is found in the nucleus of vascular plants, fungi, and diatoms. The ferredoxin-dependent enzyme is only found in Cyanobacteria and photosynthetic eukaryotes. Plants possess both enzymes. An NADPH-dependent version of GOGAT is found in non-photosynthetic bacteria and archaea (see ammonia assimilation cycle III).
